Motor proteins - Aegilops tauschii (wheat D)
KEGG pathway ats04814
Organism: Aegilops tauschii (wheat D) (Eukaryotes > Plants > Monocots > Grass family)
The steps and any description are KEGG's general ones. This genome's genes are matched to them by orthology.
Class: Cellular Processes > Cell motility

## Genes
* 109755608: dynein light chain 1, cytoplasmic-like [K10418]
* 109745713: dynein light chain LC6, flagellar outer arm-like [K10418]
* 109746243: dynein light chain LC6, flagellar outer arm-like [K10418]
* 109783289: dynein light chain 1, cytoplasmic [K10418]
* 109753782: dynein light chain LC6, flagellar outer arm-like [K10418]
* 109765051: dynein light chain LC6, flagellar outer arm-like [K10418]
* 109754478: uncharacterized protein LOC109754478 [K10418]
* 109770803: dynein light chain LC6, flagellar outer arm-like [K10418]
* 109752120: dynein 11 kDa light chain, flagellar outer arm-like [K10418]
* 109764679: F-actin-capping protein subunit alpha [K10364]
* 109764994: probable F-actin-capping protein subunit beta [K10365]
* 109750814: tubulin alpha-1 chain-like [K07374]
* 109744307: tubulin alpha chain [K07374]
* 109732808: tubulin alpha-3 chain [K07374]
* 109732592: tubulin alpha-2 chain [K07374]
* 109737353: tubulin alpha-1 chain [K07374]
* 109753024: tubulin beta-4 chain [K07375]
* 109764320: tubulin beta-2 chain [K07375]
* 109752102: tubulin beta-5 chain [K07375]
* 109749085: tubulin beta-3 chain [K07375]
* 109752288: tubulin beta-3 chain-like [K07375]
* 109735803: tubulin beta-3 chain [K07375]
* 109762611: tubulin beta-2 chain [K07375]
* 109755060: tubulin beta-1 chain [K07375]
* 109767657: tubulin gamma-2 chain [K10389]
* 109766079: kinesin-like protein KIN-5B isoform X1 [K10398]
* 109734517: kinesin-like protein KIN-5A [K10398]
* 109733740: kinesin-like protein KIN-5C [K10398]
* 109779787: kinesin-like protein KIN-5A [K10398]
* 109747801: kinesin-like protein KIN-7E, chloroplastic isoform X1 [K11498]
* 109768660: kinesin-like protein KIN-7C [K11498]
* 109748375: kinesin-like protein KIN-7D, chloroplastic [K11498]
* 109753274: kinesin-like protein KIN-7F [K11498]
* 109758506: kinesin-like protein KIN-7A isoform X1 [K11498]
* 109760621: kinesin-like protein KIN-7D, chloroplastic isoform X1 [K11498]
* 109736800: kinesin-like protein KIN-7H [K11498]
* 109733633: kinesin-like protein KIN-7J [K11498]
* 109765167: LOW QUALITY PROTEIN: kinesin-like protein KIN-7I [K11498]
* 109775543: kinesin-like protein KIN-7A isoform X1 [K11498]
* 109733707: kinesin-like protein KIN-7L [K11498]
* 109758712: kinesin-like protein KIN-7A [K11498]
* 109771660: kinesin-like protein KIN-7K, chloroplastic [K11498]
* 109739636: kinesin-like protein KIN-8A [K26157]
* 109737641: kinesin-like protein KIN-8B [K26157]
* 109732247: kinesin-like protein KIN-10C [K10403]
* 109764231: kinesin-like protein KIN-10B [K10403]
* 109778299: kinesin-like protein KIN-12F [K10400]
* 109734271: kinesin-like protein KIN-12G isoform X1 [K10400]
* 109753796: kinesin-like protein KIN-12C [K10400]
* 109747545: kinesin-like protein KIN-12A isoform X1 [K10400]
* 109756567: kinesin-like protein KIN-12E isoform X1 [K10400]
* 109738457: kinesin-like protein KIN-13A [K10393]
* 109766523: kinesin-like protein KIN-13B isoform X1 [K10393]
* 109733779: kinesin-like protein KIN-13A [K10393]
* 109739117: kinesin-like protein KIN-14B [K10405; EC 5.6.1.4]
* 109762098: kinesin-like protein KIN-14N [K10405; EC 5.6.1.4]
* 109736810: kinesin-like protein KIN-14H [K10405; EC 5.6.1.4]
* 109740165: kinesin-like protein KIN-14R [K10406]
* 109740442: kinesin-like protein KIN-14P [K10406]
* 109738276: kinesin-like protein KIN-14A isoform X1 [K10406]
* 109734221: kinesin-like protein KIN-14F [K10406]
* 109779309: kinesin-like protein KIN-14K [K10406]
* 109778332: kinesin-like protein KIN-14J isoform X1 [K10406]
* 109731575: kinesin-like protein KIN-14D [K10406]
* 109785116: kinesin-like protein KIN-14F [K10406]
* 109784400: kinesin-like protein KIN-14C [K10406]
* 109786821: kinesin-like protein KIN-14E isoform X1 [K10406]
* 109744513: kinesin-like protein KIN-14Q [K10406]
* 109768577: kinesin-like protein KIN-14M isoform X1 [K10406]
* 109740013: myosin-6-like [K10357]
* 109755475: myosin-12 isoform X1 [K10357]
* 109751364: protein OPAQUE1 [K10357]
* 109746682: myosin-8-like isoform X1 [K10357]
* 109766321: myosin-8-like [K10357]
* 109757483: myosin-17-like [K10357]
* 109763857: myosin-11-like [K10357]
* 109732739: myosin-5-like [K10357]
* 109731850: myosin-3-like [K10357]
* 109781132: myosin-17-like isoform X1 [K10357]
* 109734018: actin-3 [K10355]
* 109753876: actin-1 [K10355]
* 109732820: actin-2 [K10355]
* 109734426: actin-3-like [K10355]
* 109741515: actin-7-like [K10355]
* 109744217: actin-7 [K10355]
* 109757709: actin-3-like [K10355]
* 109765605: actin-97-like [K10355]
* 109778077: actin-1-like [K10355]
